Protein modification > acetylation
Salvia bowleyana, MapMan bin assignment (PLAZA 5.0)

Identifier: 18.2
Parent bin: Protein modification
Child terms with annotated genes: Protein modification > acetylation > NatA N-terminal acetylase complex (2); Protein modification > acetylation > NatB N-terminal acetylase complex (2); Protein modification > acetylation > NatC N-terminal acetylase complex (2); Protein modification > acetylation > N-terminal acetylase (NatE) (2); Protein modification > acetylation > N-terminal acetylase (NAA70) (2); Protein modification > acetylation > N-terminal acetylase (NAA60) (2)

Protein modification > acetylation > NatA N-terminal acetylase complex (2):
- SalBow2G0578
- SalBow6G0878

Protein modification > acetylation > NatB N-terminal acetylase complex (2):
SalBow2G1321, SalBow6G1090

Protein modification > acetylation > NatC N-terminal acetylase complex (2):
- SalBow7G3927
- SalBow1G1849

Protein modification > acetylation > N-terminal acetylase (NatE) (2):
SalBow8G2141, SalBow8G2197

Protein modification > acetylation > N-terminal acetylase (NAA70) (2):
- SalBow4G2249
- SalBow3G0053

Protein modification > acetylation > N-terminal acetylase (NAA60) (2):
SalBow4G2092, SalBow4G3298
